Salmonella enterica subsp. enterica serovar Bredeney str. CFSAN001080
============================================================

Carbohydrate-active enzymes of this genome, by CAZy family (locus or protein name [GenBank protein]).
Taxonomy ID: 1194154
Lineage: cellular organisms; Bacteria; Pseudomonadati; Pseudomonadota; Gammaproteobacteria; Enterobacterales; Enterobacteriaceae; Salmonella; Salmonella enterica; Salmonella enterica subsp. enterica; Salmonella enterica subsp. enterica serovar Bredeney
Glycoside Hydrolases (GH) in 50 proteins; GlycosylTransferases (GT) in 46 proteins; Carbohydrate Esterases (CE) in 3 proteins; Carbohydrate-Binding Modules (CBM) in 12 proteins

GH1 (2): CFSAN001080_12660 [AHW23451.1]; CFSAN001080_16225 [AHW24128.1]
GH2 (1): CFSAN001080_13085 [AHW23529.1]
GH3 (2): CFSAN001080_08870 [AHW22733.1]; CFSAN001080_03905 [AHW21798.1]
GH4 (2): CFSAN001080_04465 [AHW21902.1]; CFSAN001080_18685 [AHW24573.1]
GH8 (1): CFSAN001080_15435 [AHW23976.1]
GH13 (4): CFSAN001080_15655 (MalS) [AHW24018.1]; CFSAN001080_07820 [AHW22538.1]; CFSAN001080_05735 [AHW22147.1]; CFSAN001080_19520 [AHW24727.1]
GH18+CBM5 (1): CFSAN001080_20275 [AHW24868.1]
GH19 (1): CFSAN001080_07360 (fragment) [AHW22451.1]
GH19+CBM73 (1): CFSAN001080_21345 [AHW25079.1]
GH23 (6): CFSAN001080_06990 (EmtA) [AHW22387.1]; CFSAN001080_10830 [AHW23105.1]; CFSAN001080_20105 [AHW24834.1]; CFSAN001080_11790 [AHW23284.1]; CFSAN001080_03050 [AHW21636.1]; CFSAN001080_12955 (MltC) [AHW23508.1]
GH23+CBM50+CBM50 (1): CFSAN001080_21485 (MltD) [AHW25100.1]
GH24 (2): CFSAN001080_02945 [AHW21615.1]; CFSAN001080_15375 (fragment) [AHW23964.1]
GH30 (1): CFSAN001080_19395 [AHW24702.1]
GH31 (3): CFSAN001080_20395 [AHW24892.1]; CFSAN001080_16105 [AHW24108.1]; CFSAN001080_17435 [AHW24343.1]
GH33 (1): CFSAN001080_04145 [AHW21840.1]
GH37 (2): CFSAN001080_15365 (TreF) [AHW23962.1]; CFSAN001080_06975 (TreA) [AHW22384.1]
GH43 (1): CFSAN001080_20915 [AHW24994.1]
GH73 (2): CFSAN001080_03740 (FlgJ) [AHW21765.1]; CFSAN001080_15645 [AHW24016.1]
GH77 (1): CFSAN001080_14975 (MalQ) [AHW23885.1]
GH102 (1): CFSAN001080_12335 (MltA) [AHW23391.1]
GH103 (1): CFSAN001080_11560 [AHW23238.1]
GH105 (1): CFSAN001080_07570 [AHW22492.1]
GH108 (2): CFSAN001080_04075 [AHW21829.1]; CFSAN001080_20265 [AHW24866.1]
GH127 (1): CFSAN001080_15730 [AHW24033.1]
GH186 (2): CFSAN001080_03580 (MdoG) [AHW21734.1]; CFSAN001080_06065 (MdoD) [AHW22211.1]
GHnc (2): CFSAN001080_16365 [AHW24153.1]; CFSAN001080_03855 [AHW21788.1]
GT1 (1): CFSAN001080_11270 [AHW23186.1]
GT2 (11): CFSAN001080_00895 [AHW21232.1]; CFSAN001080_01650 [AHW21372.1]; CFSAN001080_09450 [AHW22845.1]; CFSAN001080_15860 [AHW24059.1]; CFSAN001080_08455 [AHW22654.1]; CFSAN001080_08600 [AHW22681.1]; CFSAN001080_01670 [AHW21376.1]; CFSAN001080_15445 (BcsA) [AHW23978.1]; CFSAN001080_03585 [AHW21735.1]; CFSAN001080_08480 [AHW22657.1]; CFSAN001080_08620 [AHW22685.1]
GT4 (8): CFSAN001080_08610 [AHW22683.1]; CFSAN001080_08575 [AHW22676.1]; CFSAN001080_08545 [AHW22670.1]; CFSAN001080_15920 [AHW24071.1]; CFSAN001080_15935 [AHW24074.1]; CFSAN001080_15895 [AHW24066.1]; CFSAN001080_01655 [AHW21373.1]; CFSAN001080_08460 [AHW22655.1]
GT5 (1): CFSAN001080_15035 (GlgA) [AHW23897.1]
GT8 (2): CFSAN001080_15915 [AHW24070.1]; CFSAN001080_15910 [AHW24069.1]
GT9 (3): CFSAN001080_15880 [AHW24063.1]; CFSAN001080_15885 [AHW24064.1]; CFSAN001080_15940 [AHW24075.1]
GT19 (1): CFSAN001080_21325 (LpxB) [AHW25075.1]
GT20 (1): CFSAN001080_07650 [AHW22508.1]
GT26 (1): CFSAN001080_17005 [AHW24269.1]
GT28 (1): CFSAN001080_20815 (MurG) [AHW24974.1]
GT30 (1): CFSAN001080_15945 [AHW24076.1]
GT35 (2): CFSAN001080_15030 [AHW23896.1]; CFSAN001080_14980 [AHW23886.1]
GT51 (4): CFSAN001080_10660 [AHW23071.1]; CFSAN001080_14875 (MrcA) [AHW23865.1]; CFSAN001080_21160 (MrcB) [AHW25042.1]; CFSAN001080_14040 (MtgA) [AHW23711.1]
GT52 (1): CFSAN001080_15925 (possible fragment) [AHW24072.1]
GT56 (1): CFSAN001080_16995 [AHW24267.1]
GT73 (1): CFSAN001080_15900 [AHW24067.1]
GT83 (1): CFSAN001080_09465 (ArnT) [AHW22848.1]
GT119 (2): CFSAN001080_20810 [AHW24973.1]; CFSAN001080_01265 [AHW21306.1]
GT120 (1): CFSAN001080_17000 [AHW24268.1]
GT121 (1): CFSAN001080_15890 [AHW24065.1]
GTnc (1): CFSAN001080_01675 [AHW21377.1]
CE8 (1): CFSAN001080_01935 [AHW21421.1]
CE9 (1): CFSAN001080_01460 (NagA) [AHW21337.1]
CE11 (1): CFSAN001080_20845 (LpxC) [AHW24980.1]
CBM34+GH13 (1): CFSAN001080_00225 [AHW21103.1]
CBM48+GH13 (4): CFSAN001080_05740 [AHW22148.1]; CFSAN001080_05730 [AHW22146.1]; CFSAN001080_15050 [AHW23900.1]; CFSAN001080_15045 [AHW23899.1]
CBM50 (4): CFSAN001080_12015 (NlpD) [AHW23328.1]; CFSAN001080_12590 [AHW23437.1]; CFSAN001080_07465 [AHW22471.1]; CFSAN001080_11375 [AHW23207.1]